Organism: Pseudalgibacter alginicilyticus. Proteins placed by automatic annotation (unreviewed entries).

Sub-pathway: 2-oxobutanoate from L-threonine
Step 1 of 1: threonine ammonia-lyase (EC 4.3.1.19). Genes: ilvA (APS56_08750, A0A0N7HYG7)
  L-threonine = 2-oxobutanoate + NH4(+) [RHEA:22108]

Sub-pathway: L-isoleucine from 2-oxobutanoate
Step 1 of 4: acetolactate synthase (EC 2.2.1.6). Genes: APS56_08765 (A0A0N7HZ16), APS56_08760 (A0A0P0CXC9)
  2 pyruvate + H(+) = (2S)-2-acetolactate + CO2 [RHEA:25249]
Step 2 of 4: ketol-acid reductoisomerase (NADP(+)) (EC 1.1.1.86); ketol-acid reductoisomerase [NAD(P)(+)] (EC 1.1.1.383). Genes: ilvC (APS56_08755, A0A0P0CGA3)
  (2R)-2,3-dihydroxy-3-methylbutanoate + NADP(+) = (2S)-2-acetolactate + NADPH + H(+) [RHEA:22068]
  (2R,3R)-2,3-dihydroxy-3-methylpentanoate + NADP(+) = (S)-2-ethyl-2-hydroxy-3-oxobutanoate + NADPH + H(+) [RHEA:13493]
Step 3 of 4: dihydroxy-acid dehydratase (EC 4.2.1.9). Genes: ilvD (APS56_08770, A0A0P0CQV9)
  (2R)-2,3-dihydroxy-3-methylbutanoate = 3-methyl-2-oxobutanoate + H2O [RHEA:24809]
  (2R,3R)-2,3-dihydroxy-3-methylpentanoate = (S)-3-methyl-2-oxopentanoate + H2O [RHEA:27694]
Step 4 of 4: branched-chain-amino-acid transaminase (EC 2.6.1.42). Genes: APS56_04455 (A0A0P0CJA3)
  L-valine + 2-oxoglutarate = 3-methyl-2-oxobutanoate + L-glutamate [RHEA:24813]
  L-isoleucine + 2-oxoglutarate = (S)-3-methyl-2-oxopentanoate + L-glutamate [RHEA:24801]
  L-leucine + 2-oxoglutarate = 4-methyl-2-oxopentanoate + L-glutamate [RHEA:18321]

Pathway: L-isoleucine biosynthesis (amino-acid biosynthesis) in Pseudalgibacter alginicilyticus.
